# maker-scaffold1946-snap-gene-0.44 targets

Organism: Eragrostis tef
Source: PlantRegMap
Method: promoter scan with the factor's binding motif, no further support

Genes with the motif in their promoter (207):
augustus_masked-scaffold1023-abinit-gene-0.5, augustus_masked-scaffold17126-abinit-gene-0.2, augustus_masked-scaffold1849-abinit-gene-1.9, augustus_masked-scaffold2052-abinit-gene-0.6, augustus_masked-scaffold25-abinit-gene-0.6, augustus_masked-scaffold2617-abinit-gene-0.0, augustus_masked-scaffold2636-abinit-gene-2.7, augustus_masked-scaffold2754-abinit-gene-1.3, augustus_masked-scaffold4872-abinit-gene-0.3, augustus_masked-scaffold6518-abinit-gene-0.7, augustus_masked-scaffold8018-abinit-gene-0.7, augustus_masked-scaffold9310-abinit-gene-0.0, augustus_masked-scaffold988-abinit-gene-0.5, augustus_masked-scaffold9912-abinit-gene-0.2, maker-scaffold10022-augustus-gene-0.16, maker-scaffold10287-augustus-gene-0.37, maker-scaffold105-augustus-gene-5.60, maker-scaffold1064-augustus-gene-0.34, maker-scaffold1090-snap-gene-0.24, maker-scaffold11071-augustus-gene-0.28, maker-scaffold11097-snap-gene-0.23, maker-scaffold1118-augustus-gene-1.32, maker-scaffold1142-augustus-gene-1.38, maker-scaffold1144-augustus-gene-0.12, maker-scaffold1156-augustus-gene-0.33,
maker-scaffold11704-augustus-gene-0.11, maker-scaffold1240-augustus-gene-1.36, maker-scaffold1257-augustus-gene-0.42, maker-scaffold1278-augustus-gene-1.28, maker-scaffold1293-augustus-gene-0.38, maker-scaffold1327-snap-gene-5.56, maker-scaffold1341-augustus-gene-1.37, maker-scaffold1346-augustus-gene-3.34, maker-scaffold1353-snap-gene-1.17, maker-scaffold13540-snap-gene-0.3, maker-scaffold1365-augustus-gene-0.32, maker-scaffold1372-snap-gene-1.52, maker-scaffold1511-augustus-gene-0.36, maker-scaffold1561-snap-gene-0.41, maker-scaffold15714-augustus-gene-0.6, maker-scaffold1585-augustus-gene-0.41, maker-scaffold1607-snap-gene-0.50, maker-scaffold162-snap-gene-0.31, maker-scaffold1725-augustus-gene-0.19, maker-scaffold1726-snap-gene-0.29, maker-scaffold1810-augustus-gene-0.17, maker-scaffold18310-augustus-gene-0.11, maker-scaffold1848-augustus-gene-0.14, maker-scaffold1850-snap-gene-0.53, maker-scaffold18698-snap-gene-0.2,
maker-scaffold1899-snap-gene-0.65, maker-scaffold18996-augustus-gene-0.6, maker-scaffold1945-snap-gene-0.41, maker-scaffold1973-augustus-gene-1.37, maker-scaffold20-augustus-gene-2.32, maker-scaffold203-snap-gene-1.40, maker-scaffold2042-augustus-gene-2.32, maker-scaffold2049-snap-gene-0.29, maker-scaffold2050-snap-gene-0.59, maker-scaffold2067-snap-gene-0.34, maker-scaffold2086-snap-gene-0.36, maker-scaffold2097-augustus-gene-0.21, maker-scaffold2116-augustus-gene-0.25, maker-scaffold21638-snap-gene-0.5, maker-scaffold217-snap-gene-0.38, maker-scaffold2209-snap-gene-0.38, maker-scaffold2244-augustus-gene-2.34, maker-scaffold2371-augustus-gene-0.36, maker-scaffold2400-augustus-gene-2.38, maker-scaffold2408-snap-gene-0.34, maker-scaffold2437-snap-gene-0.23, maker-scaffold2494-snap-gene-0.32, maker-scaffold2563-augustus-gene-0.39, maker-scaffold258-snap-gene-0.50, maker-scaffold2619-snap-gene-0.23,
maker-scaffold2633-snap-gene-0.17, maker-scaffold2693-snap-gene-0.20, maker-scaffold2738-augustus-gene-0.40, maker-scaffold2739-augustus-gene-0.29, maker-scaffold2743-augustus-gene-2.15, maker-scaffold2754-augustus-gene-0.31, maker-scaffold2786-augustus-gene-0.31, maker-scaffold2845-snap-gene-0.48, maker-scaffold2880-snap-gene-0.35, maker-scaffold2923-snap-gene-1.47, maker-scaffold3213-snap-gene-1.56, maker-scaffold3247-augustus-gene-1.43, maker-scaffold3248-augustus-gene-0.30, maker-scaffold3284-snap-gene-0.27, maker-scaffold3323-snap-gene-1.59, maker-scaffold3327-augustus-gene-0.27, maker-scaffold3477-snap-gene-0.3, maker-scaffold3496-snap-gene-0.49, maker-scaffold3519-snap-gene-0.30, maker-scaffold3531-augustus-gene-0.21, maker-scaffold3531-augustus-gene-0.26, maker-scaffold3531-snap-gene-0.32, maker-scaffold3578-augustus-gene-1.27, maker-scaffold3579-snap-gene-1.30, maker-scaffold36-snap-gene-1.27,
maker-scaffold3619-snap-gene-0.15, maker-scaffold376-augustus-gene-1.28, maker-scaffold3764-augustus-gene-0.34, maker-scaffold3788-augustus-gene-1.23, maker-scaffold3838-augustus-gene-1.29, maker-scaffold3839-augustus-gene-0.21, maker-scaffold3839-snap-gene-1.39, maker-scaffold3859-augustus-gene-0.18, maker-scaffold3866-augustus-gene-1.16, maker-scaffold389-snap-gene-0.46, maker-scaffold3909-snap-gene-0.40, maker-scaffold3919-augustus-gene-0.18, maker-scaffold3949-snap-gene-0.30, maker-scaffold4009-snap-gene-1.32, maker-scaffold4103-augustus-gene-2.39, maker-scaffold4327-augustus-gene-0.51, maker-scaffold4452-augustus-gene-1.38, maker-scaffold4453-augustus-gene-0.38, maker-scaffold446-snap-gene-0.42, maker-scaffold4637-snap-gene-0.46, maker-scaffold4647-snap-gene-0.35, maker-scaffold4662-snap-gene-1.39, maker-scaffold4687-augustus-gene-0.32, maker-scaffold4687-augustus-gene-2.41, maker-scaffold47-snap-gene-1.38,
maker-scaffold483-augustus-gene-0.5, maker-scaffold4888-augustus-gene-0.27, maker-scaffold5012-augustus-gene-0.11, maker-scaffold5054-augustus-gene-0.25, maker-scaffold5087-augustus-gene-1.23, maker-scaffold51-augustus-gene-0.44, maker-scaffold512-augustus-gene-1.48, maker-scaffold520-snap-gene-1.59, maker-scaffold5204-snap-gene-0.31, maker-scaffold5275-snap-gene-0.44, maker-scaffold5311-augustus-gene-1.26, maker-scaffold5329-snap-gene-0.57, maker-scaffold5353-snap-gene-0.34, maker-scaffold5374-snap-gene-0.28, maker-scaffold5421-snap-gene-0.46, maker-scaffold5494-snap-gene-0.36, maker-scaffold550-snap-gene-0.27, maker-scaffold574-snap-gene-0.25, maker-scaffold5754-augustus-gene-0.21, maker-scaffold578-snap-gene-0.20, maker-scaffold5799-snap-gene-0.34, maker-scaffold5884-snap-gene-0.33, maker-scaffold6023-snap-gene-1.44, maker-scaffold6057-augustus-gene-0.24, maker-scaffold6210-snap-gene-0.17,
maker-scaffold6221-augustus-gene-0.30, maker-scaffold6281-augustus-gene-0.38, maker-scaffold634-snap-gene-0.50, maker-scaffold6351-augustus-gene-0.38, maker-scaffold6425-snap-gene-1.43, maker-scaffold643-snap-gene-1.47, maker-scaffold6472-snap-gene-0.37, maker-scaffold6539-augustus-gene-1.10, maker-scaffold6552-snap-gene-0.43, maker-scaffold6956-augustus-gene-0.7, maker-scaffold7126-augustus-gene-0.39, maker-scaffold7126-snap-gene-0.52, maker-scaffold738-snap-gene-0.41, maker-scaffold7437-augustus-gene-0.33, maker-scaffold77-augustus-gene-1.30, maker-scaffold7732-augustus-gene-0.2, maker-scaffold7786-snap-gene-0.32, maker-scaffold7933-augustus-gene-0.42, maker-scaffold794-augustus-gene-0.16, maker-scaffold8012-augustus-gene-0.23, maker-scaffold8306-augustus-gene-0.12, maker-scaffold839-augustus-gene-0.41, maker-scaffold8431-augustus-gene-0.15, maker-scaffold8624-augustus-gene-0.16, maker-scaffold8624-snap-gene-0.19,
maker-scaffold8973-augustus-gene-0.28, maker-scaffold955-snap-gene-2.53, maker-scaffold9611-snap-gene-0.33, maker-scaffold977-augustus-gene-0.31, maker-scaffold9970-snap-gene-0.31, snap_masked-scaffold1098-abinit-gene-2.20, snap_masked-scaffold1118-abinit-gene-1.20, snap_masked-scaffold1464-abinit-gene-0.22, snap_masked-scaffold1527-abinit-gene-1.2, snap_masked-scaffold1540-abinit-gene-0.10, snap_masked-scaffold171-abinit-gene-1.25, snap_masked-scaffold172-abinit-gene-1.6, snap_masked-scaffold17423-abinit-gene-0.1, snap_masked-scaffold1851-abinit-gene-0.16, snap_masked-scaffold21-abinit-gene-2.15, snap_masked-scaffold243-abinit-gene-1.13, snap_masked-scaffold243-abinit-gene-1.16, snap_masked-scaffold2475-abinit-gene-0.14, snap_masked-scaffold2891-abinit-gene-1.17, snap_masked-scaffold3715-abinit-gene-0.26, snap_masked-scaffold3725-abinit-gene-0.6, snap_masked-scaffold4542-abinit-gene-0.5, snap_masked-scaffold5658-abinit-gene-0.19, snap_masked-scaffold6975-abinit-gene-0.13, snap_masked-scaffold7013-abinit-gene-0.15,
snap_masked-scaffold725-abinit-gene-0.25, snap_masked-scaffold7707-abinit-gene-0.15, snap_masked-scaffold800-abinit-gene-1.8, snap_masked-scaffold822-abinit-gene-0.19, snap_masked-scaffold880-abinit-gene-1.18, snap_masked-scaffold9780-abinit-gene-0.10, snap_masked-scaffold9896-abinit-gene-0.22
